Organism: Vulgatibacter incomptus. Proteins placed by automatic annotation (unreviewed entries).

Member: demethylmenaquinone methyltransferase (EC 2.1.1.163). Genes: menG (AKJ08_0216, A0A0K1P9P0)
  a 2-demethylmenaquinol + S-adenosyl-L-methionine = a menaquinol + S-adenosyl-L-homocysteine + H(+) [RHEA:42640]

Pathway: ubiquinone biosynthesis (cofactor biosynthesis) in Vulgatibacter incomptus.
